Organism: Mus musculus (translated from human by orthology)
Evidence: text mining, prediction, high-throughput screens or automatic expansion of pathway diagrams; not curated as such by hand

Text-mined or predicted regulation:
- E2f4 (Transcription factor E2F4) regulates transcription of [this gene product] [HTRIdb, PAZAR, DoRothEA confidence D; PMID 17531812]
- Znf263 (Zinc finger protein 263) regulates transcription of [this gene product] [PAZAR, DoRothEA confidence D; PMID 19887448]
- Transcription factors without a cited paper, each regulates transcription of [this gene product]: Cebpa, Ctcf, E2f1, Egr1, Esr1, Ets1, Foxa1, Gata2, Gata3, Hnf4a, Prdm14, Runx1, Sox2, Spi1, Tal1, Tfap2c [PAZAR, DoRothEA confidence D]; Fos [HOCOMOCO, PAZAR, DoRothEA confidence C]; Irf2 [JASPAR, ReMap, DoRothEA confidence C]; Myc [RegNetwork, TRED, DoRothEA confidence D]; Nfya, Nfyb, Rfx5 [ENCODE-proximal]; Setdb1, Zfp110, Zfp369 [ReMap, DoRothEA confidence D]

Target: Zfp58
Identifier: P16372
Protein name: Zinc finger protein 58